Pyridoxal phosphate biosynthesis in Frederiksenia canicola HPA 21

Genome GCF_011455495.1 (Gammaproteobacteria); 3 of 8 orthologous groups present.

- PdxB, 4-phosphoerythronate dehydrogenase (COG1052; EC 1.1.1.290): A4G17_RS09590 (WP_123955810.1, 331 aa)
  4-phospho-D-erythronate + NAD(+) = (R)-3-hydroxy-2-oxo-4-phosphooxybutanoate + NADH + H(+)
- dxs, Deoxyxylulose-5-phosphate synthase (COG1154; EC 2.2.1.7): A4G17_RS06150 (WP_123956444.1, 618 aa)
  D-glyceraldehyde 3-phosphate + pyruvate + H(+) = 1-deoxy-D-xylulose 5-phosphate + CO2
- pdxK, Pyridoxal/pyridoxine/pyridoxamine kinase (COG2240; EC 2.7.1.35): A4G17_RS01680 (WP_123956942.1, 287 aa)
  pyridoxal + ATP = pyridoxal 5'-phosphate + ADP + H(+)
Not found in this genome: pdxA (COG1995), pdxJ (COG0854), pdxH (COG0259), SNZ1 (COG0214), SNZ2 (COG0311)
